Organism: Punica granatum
Source: MapMan bin assignment (PLAZA 5.0)

Genes assigned to this bin (1):
- PGR044G0385

MapMan bin: Protein homeostasis > ubiquitin-proteasome system > ubiquitin-fold protein deconjugation > SUMO deconjugation > peptidase (DeSI)
Identifier: 19.2.3.2.5
Parent bin: Protein homeostasis > ubiquitin-proteasome system > ubiquitin-fold protein deconjugation > SUMO deconjugation
